Pathway: Sulfur metabolism - Methylorubrum populi
KEGG pathway mpo00920
Organism: Methylorubrum populi (Prokaryotes > Bacteria > Alphaproteobacteria > Methylorubrum)
Genes are placed on KEGG's reference pathway by orthology. The organism may not use every step.
Class: Metabolism > Energy metabolism

Sulfur is an essential element for life and the metabolism of organic sulfur compounds plays an important role in the global sulfur cycle. Sulfur occurs in various oxidation states ranging from +6 in sulfate to -2 in sulfide (H2S). Sulfate reduction can occur in both an energy consuming assimilatory pathway and an energy producing dissimilatory pathway. The assimilatory pathway, which is found in a wide range of organisms, produces reduced sulfur compounds for the biosynthesis of S-containing amino acids and does not lead to direct excretion of sulfide. In the dissimilatory pathway, which is restricted to obligatory anaerobic bacterial and archaeal lineages, sulfate (or sulfur) is the terminal electron acceptor of the respiratory chain producing large quantities of inorganic sulfide. Both pathways start from the activation of sulfate by reaction with ATP to form adenylyl sulfate (APS). In the assimilatory pathway APS is converted to 3'-phosphoadenylyl sulfate (PAPS) and then reduced to sulfite, and sulfite is further reduced to sulfide by the assimilatory sulfite reductase. In the dissimilatory pathway APS is directly reduced to sulfite, and sulfite is further reduced to sulfide by the dissimilatory sulfite reductase. The capacity for oxidation of sulfur is quite widespread among bacteria and archaea, comprising phototrophs and chemolithoautotrophs. The SOX (sulfur-oxidation) system is a well-known sulfur oxidation pathway and is found in both photosynthetic and non-photosynthetic sulfur-oxidizing bacteria. Green sulfur bacteria and purple sulfur bacteria carry out anoxygenic photosynthesis with reduced sulfur compounds such as sulfide and elemental sulfur, as well as thiosulfate (in some species with the SOX system), as the electron donor for photoautotrophic growth. In some chemolithoautotrophic sulfur oxidizers (such as Thiobacillus denitrificans), it has been suggested that dissimilatory sulfur reduction enzymes operate in the reverse direction, forming a sulfur oxidation pathway from sulfite to APS and then to sulfate.

## Cysteine biosynthesis, serine => cysteine (module M00021, complete in this genome)
1) L-Serine => O-Acetyl-L-serine. L-Serine + Acetyl-CoA <=> O-Acetyl-L-serine + CoA (R00586, EC 2.3.1.30). Catalysed by serine O-acetyltransferase: Mpop_1551, Mpop_2063.
2) O-Acetyl-L-serine + Hydrogen sulfide => L-Cysteine. O-Acetyl-L-serine + Hydrogen sulfide <=> L-Cysteine + Acetate (R00897, EC 2.5.1.47). Catalysed by cysteine synthase: Mpop_0913, Mpop_1387.

## Assimilatory sulfate reduction, sulfate => H2S (module M00176, partly present)
1) Sulfate <=> Adenylyl sulfate. ATP + Sulfate <=> Diphosphate + Adenylyl sulfate (R00529, EC 2.7.7.4). Catalysed by sulfate adenylyltransferase subunit 1: Mpop_2190; sulfate adenylyltransferase subunit 2: Mpop_2191.
2) Adenylyl sulfate => 3'-Phosphoadenylyl sulfate. Reaction R00509. No gene is listed for this step.
3) 3'-Phosphoadenylyl sulfate => Sulfite. Thioredoxin + 3'-Phosphoadenylyl sulfate <=> Thioredoxin disulfide + Sulfite + Adenosine 3',5'-bisphosphate (R02021, EC 1.8.4.8). Catalysed by phosphoadenosine phosphosulfate reductase: Mpop_2192.
4) Sulfite <=> Hydrogen sulfide. Hydrogen sulfide + 3 NADP+ + 3 H2O <=> Sulfite + 3 NADPH + 3 H+ (R00858, EC 1.8.1.2). Catalysed by sulfite reductase (NADPH) flavoprotein alpha-component: Mpop_2194, Mpop_5007; sulfite reductase (NADPH) hemoprotein beta-component: Mpop_2195.

## Dimethylsulfoniopropionate (DMSP) degradation, demethylation pathway, DMSP => methanethiol (module M00990, partly present)
1) S,S-Dimethyl-beta-propiothetin => 3-(Methylthio)propanoate. Reaction R10333. No gene is listed for this step.
2) 3-(Methylthio)propanoate => 3-(Methylthio)propanoyl-CoA. ATP + 3-(Methylthio)propanoate + CoA <=> AMP + Diphosphate + 3-(Methylthio)propanoyl-CoA (R10820, EC 6.2.1.44). Catalysed by 3-(methylthio)propionyl---CoA ligase: Mpop_4684.
3) 3-(Methylthio)propanoyl-CoA => 3-(Methylthio)acryloyl-CoA. 3-(Methylthio)propanoyl-CoA + Acceptor <=> 3-(Methylthio)acryloyl-CoA + Reduced acceptor (R11130, EC 1.3.99.41). Catalysed by 3-(methylsulfanyl)propanoyl-CoA dehydrogenase: Mpop_3441, Mpop_4586.
4) 3-(Methylthio)acryloyl-CoA => Methanethiol + Acetaldehyde. Reaction R10936. No gene is listed for this step.

## Further reactions
  Thiosulfate => Sulfate. Thiosulfate + 5 H2O + 8 Ferricytochrome c <=> 2 Sulfate + 8 Ferrocytochrome c + 10 H+ (R10151). Catalysed by L-cysteine S-thiosulfotransferase: Mpop_4159; L-cysteine S-thiosulfotransferase: Mpop_4156; S-sulfosulfanyl-L-cysteine sulfohydrolase: Mpop_4160; sulfane dehydrogenase subunit SoxC: Mpop_4161; sulfur-oxidizing protein SoxY: Mpop_1736, Mpop_4157; sulfur-oxidizing protein SoxZ: Mpop_4158; S-disulfanyl-L-cysteine oxidoreductase SoxD: Mpop_4162.
  3'-Phosphoadenylyl sulfate => Adenylyl sulfate. 3'-Phosphoadenylyl sulfate + H2O <=> Adenylyl sulfate + Orthophosphate (R00508, EC 3.1.3.7). Catalysed by 3'(2'), 5'-bisphosphate nucleotidase: Mpop_1716.
  O-Succinyl-L-homoserine + Hydrogen sulfide => Succinate + L-Homocysteine. O-Succinyl-L-homoserine + Hydrogen sulfide <=> L-Homocysteine + Succinate (R01288, EC 2.5.1.48). Catalysed by cystathionine gamma-synthase: Mpop_2976.
  Thiosulfate => Sulfite. Thiosulfate + Cyanide ion <=> Sulfite + Thiocyanate (R01931, EC 2.8.1.1). Catalysed by thiosulfate/3-mercaptopyruvate sulfurtransferase: Mpop_2500.
  L-Homoserine => O-Succinyl-L-homoserine. Succinyl-CoA + L-Homoserine <=> CoA + O-Succinyl-L-homoserine (R01777, EC 2.3.1.46). Catalysed by homoserine O-acetyltransferase/O-succinyltransferase: Mpop_1534, Mpop_3567, Mpop_4548.
  Alkanesulfonate => Sulfite. Alkanesulfonate + Reduced FMN + Oxygen <=> Aldehyde + FMN + Sulfite + H2O (R07210, EC 1.14.14.5). Catalysed by FMN reductase: Mpop_3597; alkanesulfonate monooxygenase: Mpop_3601, Mpop_4896.
  Dimethyl sulfone => Methanesulfonic acid. Dimethyl sulfone + 2 Reduced FMN + 2 Oxygen <=> Methanesulfonic acid + Formaldehyde + 2 FMN + 2 H2O (R10203, EC 1.14.14.35). Catalysed by dimethylsulfone monooxygenase: Mpop_3950.
  Methanesulfonic acid => Sulfite. Methanesulfonic acid + Reduced FMN + Oxygen <=> FMN + Sulfite + H2O + Formaldehyde (R10206, EC 1.14.14.34, 1.14.14.5). Catalysed by FMN reductase: Mpop_3597; alkanesulfonate monooxygenase: Mpop_3601, Mpop_4896.

## Other genes on the map
  Mpop_0556: sulfate ABC transporter, periplasmic sulfate-binding protein [K23163]
  Mpop_0557: sulfate ABC transporter, inner membrane subunit CysT [K02046]
  Mpop_0558: sulfate ABC transporter, inner membrane subunit CysW [K02047]
  Mpop_0559: sulfate ABC transporter, ATPase subunit [K02045; EC 7.3.2.3]
  Mpop_0413: aliphatic sulfonates family ABC transporter, periplsmic ligand-binding protein [K15553]
  Mpop_3598: aliphatic sulfonates family ABC transporter, periplsmic ligand-binding protein [K15553]
  Mpop_3602: aliphatic sulfonates family ABC transporter, periplsmic ligand-binding protein [K15553]
  Mpop_3603: aliphatic sulfonates family ABC transporter, periplsmic ligand-binding protein [K15553]
  Mpop_4186: putative ABC transporter, substrate-binding protein [K15553]
  Mpop_4266: ABC-type nitrate/sulfonate/bicarbonate transport systems periplasmic components-like protein [K15553]
  Mpop_4895: aliphatic sulfonates family ABC transporter, periplsmic ligand-binding protein [K15553]
  Mpop_4899: ABC transporter substrate-binding protein [K15553]
  Mpop_0411: binding-protein-dependent transport systems inner membrane component [K15554]
  Mpop_3599: binding-protein-dependent transport systems inner membrane component [K15554]
  Mpop_4185: binding-protein-dependent transport systems inner membrane component [K15554]
  Mpop_4265: binding-protein-dependent transport systems inner membrane component [K15554]
  Mpop_4900: binding-protein-dependent transport systems inner membrane component [K15554]
  Mpop_0408: ABC transporter related [K15555; EC 7.6.2.14]
  Mpop_3600: ABC transporter related [K15555; EC 7.6.2.14]
  Mpop_4184: ABC transporter related [K15555; EC 7.6.2.14]
  Mpop_4264: ABC transporter related [K15555; EC 7.6.2.14]
  Mpop_4901: ABC transporter related [K15555; EC 7.6.2.14]

## Modules complete in this genome
  Cysteine biosynthesis, serine => cysteine (M00021)
  Sulfur oxidation, SOX system, thiosulfate => sulfate (M00595)
